Lipoprotein biosynthesis (diacylglyceryl transfer) in Ureibacillus xyleni

Class: Protein modification. Proteins placed by automatic annotation (unreviewed entries).

Member: phosphatidylglycerol--prolipoprotein diacylglyceryl transferase (EC 2.5.1.145). Genes: lgt (SAMN05880501_109129, A0A285T6G1)
  L-cysteinyl-[prolipoprotein] + a 1,2-diacyl-sn-glycero-3-phospho-(1'-sn-glycerol) = an S-1,2-diacyl-sn-glyceryl-L-cysteinyl-[prolipoprotein] + sn-glycerol 1-phosphate + H(+) [RHEA:56712]
